MapMan bin: RNA processing > mRNA silencing > miRNA pathway > DCL1-HYL1 miRNA biogenesis complex > component TOUGH
Species: Ananas comosus
Database: MapMan bin assignment (PLAZA 5.0)
Identifier: 16.9.2.1.4
Parent bin: RNA processing > mRNA silencing > miRNA pathway > DCL1-HYL1 miRNA biogenesis complex

Genes assigned to this bin (1):
- Aco012726
